L-dopa and L-dopachrome biosynthesis

Organism: Panicum virgatum
Source: SwitchgrassCyc enzyme list, placed on PMN pathways by enzyme name (computationally predicted pathway/genome database)

Steps:
1. L-tyrosine + dioxygen => dopaquinone + H2O (EC 1.14.18.1; MONOPHENOL-MONOOXYGENASE-RXN)
   enzyme: tyrosinase, encoded by Pavir.6NG088003, Pavir.6KG087500
2. dopaquinone => H+ + leucodopachrome (RXN-8483; spontaneous)
3. leucodopachrome + dopaquinone => L-dopachrome + L-dopa (RXN-11369; spontaneous)

Genes (2): Pavir.6NG088003, Pavir.6KG087500

Identifier: PWY-6481
Synonyms: melanin biosynthesis (proximal phase)
Pathway class: Other Biosynthesis
Evidence in the reference record: computational
